KN539763.1_FG006 targets
Oryza longistaminata, PlantRegMap

Method: promoter scan with the factor's binding motif, no further support

Genes with the motif in their promoter (193):
AMDW01028055.1_FG001 AMDW01032324.1_FG001 AMDW01034112.1_FG001 AMDW01034695.1_FG001 AMDW01035874.1_FG001 AMDW01037011.1_FG001 AMDW01037331.1_FG001 AMDW01037867.1_FG001 AMDW01038202.1_FG001 AMDW01038914.1_FG001 AMDW01038937.1_FG001 AMDW01039679.1_FG001 AMDW01040407.1_FG001 AMDW01040564.1_FG001 AMDW01040640.1_FG001 AMDW01040870.1_FG001 AMDW01047297.1_FG001 AMDW01069844.1_FG001 AMDW01070040.1_FG001 AMDW01070070.1_FG001 KN538682.1_FG005 KN538682.1_FG060 KN538682.1_FG275 KN538689.1_FG018 KN538689.1_FG021
KN538692.1_FG014 KN538695.1_FG064 KN538696.1_FG095 KN538696.1_FG113 KN538700.1_FG052 KN538704.1_FG009 KN538714.1_FG048 KN538725.1_FG043 KN538726.1_FG044 KN538727.1_FG083 KN538730.1_FG047 KN538741.1_FG005 KN538747.1_FG029 KN538755.1_FG001 KN538760.1_FG038 KN538765.1_FG051 KN538768.1_FG047 KN538770.1_FG010 KN538772.1_FG002 KN538783.1_FG009 KN538786.1_FG014 KN538787.1_FG044 KN538788.1_FG002 KN538790.1_FG006 KN538791.1_FG045
KN538806.1_FG046 KN538822.1_FG014 KN538823.1_FG010 KN538826.1_FG055 KN538829.1_FG012 KN538833.1_FG057 KN538834.1_FG039 KN538838.1_FG010 KN538855.1_FG009 KN538871.1_FG006 KN538885.1_FG001 KN538888.1_FG003 KN538891.1_FG013 KN538895.1_FG039 KN538928.1_FG011 KN538929.1_FG004 KN538957.1_FG004 KN538967.1_FG017 KN538978.1_FG015 KN538983.1_FG002 KN538983.1_FG024 KN538989.1_FG017 KN538996.1_FG009 KN539001.1_FG009 KN539006.1_FG007
KN539006.1_FG011 KN539011.1_FG021 KN539017.1_FG009 KN539019.1_FG012 KN539057.1_FG009 KN539058.1_FG009 KN539063.1_FG008 KN539071.1_FG016 KN539080.1_FG013 KN539085.1_FG009 KN539098.1_FG007 KN539103.1_FG008 KN539111.1_FG007 KN539129.1_FG002 KN539174.1_FG011 KN539178.1_FG007 KN539188.1_FG011 KN539197.1_FG005 KN539227.1_FG017 KN539230.1_FG008 KN539241.1_FG021 KN539261.1_FG015 KN539264.1_FG002 KN539295.1_FG011 KN539307.1_FG007
KN539308.1_FG001 KN539336.1_FG008 KN539389.1_FG002 KN539398.1_FG003 KN539403.1_FG003 KN539429.1_FG001 KN539429.1_FG011 KN539451.1_FG004 KN539459.1_FG001 KN539477.1_FG010 KN539495.1_FG010 KN539540.1_FG008 KN539564.1_FG005 KN539570.1_FG001 KN539602.1_FG005 KN539628.1_FG005 KN539634.1_FG002 KN539641.1_FG003 KN539641.1_FG004 KN539656.1_FG003 KN539663.1_FG003 KN539681.1_FG010 KN539730.1_FG004 KN539747.1_FG008 KN539774.1_FG004
KN539776.1_FG005 KN539791.1_FG001 KN539843.1_FG006 KN539918.1_FG002 KN540001.1_FG004 KN540016.1_FG005 KN540017.1_FG003 KN540025.1_FG002 KN540030.1_FG001 KN540087.1_FG005 KN540097.1_FG001 KN540097.1_FG006 KN540124.1_FG005 KN540126.1_FG002 KN540138.1_FG004 KN540175.1_FG003 KN540209.1_FG002 KN540240.1_FG004 KN540244.1_FG003 KN540296.1_FG002 KN540345.1_FG003 KN540355.1_FG005 KN540406.1_FG001 KN540477.1_FG005 KN540519.1_FG001
KN540520.1_FG002 KN540600.1_FG007 KN540631.1_FG002 KN540679.1_FG001 KN540723.1_FG003 KN540782.1_FG002 KN540817.1_FG002 KN540894.1_FG003 KN540908.1_FG001 KN540933.1_FG003 KN540955.1_FG001 KN540985.1_FG001 KN540988.1_FG001 KN541057.1_FG003 KN541064.1_FG001 KN541081.1_FG003 KN541130.1_FG001 KN541155.1_FG003 KN541161.1_FG004 KN541260.1_FG001 KN541529.1_FG001 KN541532.1_FG001 KN541549.1_FG001 KN541595.1_FG004 KN541610.1_FG003
KN541634.1_FG003 KN541635.1_FG001 KN541636.1_FG003 KN541785.1_FG001 KN541791.1_FG001 KN541940.1_FG001 KN542548.1_FG001 KN542556.1_FG003 KN542760.1_FG001 KN542827.1_FG001 KN542900.1_FG001 KN542910.1_FG001 KN542964.1_FG001 KN543080.1_FG002 KN543395.1_FG001 KN543555.1_FG001 KN543879.1_FG001 KN544942.1_FG001
